Sulfur metabolism in Catharus ustulatus

Class: Energy metabolism. Proteins placed by automatic annotation (unreviewed entries).

Member: sulfite oxidase (EC 1.8.3.1). Genes: ENSCUSG00005006712.1 (A0A8C3Y2C8)
  sulfite + O2 + H2O = sulfate + H2O2 [RHEA:24600]
